L-kynurenine degradation in Terrapene triunguis

Class: Amino-acid degradation. Proteins placed by automatic annotation (unreviewed entries).

Sub-pathway: L-alanine and anthranilate from L-kynurenine
Step 1 of 1: kynureninase (EC 3.7.1.3). Genes: KYNU (A0A674J921)
  L-kynurenine + H2O = anthranilate + L-alanine + H(+) [RHEA:16813]
  3-hydroxy-L-kynurenine + H2O = 3-hydroxyanthranilate + L-alanine + H(+) [RHEA:25143]

Sub-pathway: kynurenate from L-kynurenine
Step 1 of 2: kynurenine--oxoglutarate transaminase (EC 2.6.1.7); cysteine-S-conjugate beta-lyase (EC 4.4.1.13); kynurenine--glyoxylate transaminase (EC 2.6.1.63). Genes: LOC113404999 (A0A674IJM7), LOC112109866 (A0A674ITJ2)
  L-kynurenine + 2-oxoglutarate = kynurenate + L-glutamate + H2O [RHEA:65560]
  an S-substituted L-cysteine + H2O = a thiol + pyruvate + NH4(+) [RHEA:18121]
  L-kynurenine + glyoxylate = kynurenate + glycine + H2O [RHEA:65896]
  3-hydroxy-L-kynurenine + glyoxylate = xanthurenate + glycine + H2O [RHEA:65900]
